Pathway: Glycosylphosphatidylinositol (GPI)-anchor biosynthesis - Eucalyptus grandis (rose gum)
KEGG pathway egr00563
Organism: Eucalyptus grandis (rose gum) (Eukaryotes > Plants > Eudicots > Myrtle family)
The steps and any description are KEGG's general ones. This genome's genes are matched to them by orthology.
Class: Metabolism > Glycan biosynthesis and metabolism

Cell surface proteins can be attached to the cell membrane via the glycolipid structure called glycosylphosphatidylinositol (GPI) anchor. Hundreds of GPI-anchored proteins have been identified in many eukaryotes ranging from protozoa and fungi to mammals. All protein-linked GPI anchors share a common core structure, characterized by the substructure Man (a1-4) GlcN (a1-6) myo-inositol-1P-lipid. Biosynthesis of GPI anchors proceeds in three stages: (i) preassembly of a GPI precursor in the ER membrane, (ii) attachment of the GPI to the C-terminus of a newly synthesized protein in the lumen of the ER, and (iii) lipid remodeling and/or carbohydrate side-chain modifications in the ER and the Golgi. Defects of GPI anchor biosynthesis gene result in a genetic disorder, paroxysmal nocturnal hemoglobinuria.

GPI-anchor biosynthesis, core oligosaccharide (module M00065, partly present):
Step 1: 1-Phosphatidyl-D-myo-inositol => (GlcNAc)1 (Ino-P)1. UDP-N-acetyl-D-glucosamine + 1-Phosphatidyl-D-myo-inositol <=> UDP + G00143 (R05916, EC 2.4.1.198). Catalysed by phosphatidylinositol N-acetylglucosaminyltransferase subunit A: 104421635; phosphatidylinositol N-acetylglucosaminyltransferase subunit H: 104419573; phosphatidylinositol N-acetylglucosaminyltransferase subunit C: 104454053; phosphatidylinositol N-acetylglucosaminyltransferase subunit Q: 104444491; phosphatidylinositol N-acetylglucosaminyltransferase subunit P: 104444510; dolichol phosphate-mannose biosynthesis regulatory protein: 104442039.
Step 2: (GlcNAc)1 (Ino-P)1 => (GlcN)1 (Ino-P)1. G00143 + H2O <=> G00144 + Acetate (R05917, EC 3.5.1.89). Catalysed by N-acetylglucosaminylphosphatidylinositol deacetylase: 104433400.
Step 3: (GlcN)1 (Ino-P)1 => (GlcN)1 (Ino(acyl)-P)1. G00144 + Palmitoyl-CoA <=> G00145 + CoA (R05918, EC 2.3.-.-). Catalysed by glucosaminylphosphatidylinositol acyltransferase: 104443541.
Step 4: (GlcN)1 (Ino(acyl)-P)1 => (GlcN)1 (Ino(acyl)-P)1 (Man)1. Dolichyl phosphate D-mannose + G00145 <=> Dolichyl phosphate + G00146 (R05919, EC 2.4.1.-). Catalysed by GPI mannosyltransferase 1 subunit M: 104456015; GPI mannosyltransferase 1 subunit X: 104443523.
Step 5: (GlcN)1 (Ino(acyl)-P)1 (Man)1 <=> (GlcN)1 (Ino(acyl)-P)1 (Man)2. G00146 + Dolichyl phosphate D-mannose <=> G13128 + Dolichyl phosphate (R12350, EC 2.4.1.-). Catalysed by GPI mannosyltransferase 2: 104449239.
Step 6: (GlcN)1 (Ino(acyl)-P)1 (Man)2 <=> (GlcN)1 (Ino(acyl)-P)1 (Man)2 (EtN)1 (P)1. G13128 + Phosphatidylethanolamine <=> G00148 + 1,2-Diacyl-sn-glycerol (R12351, EC 2.7.-.-). Catalysed by GPI ethanolamine phosphate transferase 1: 104419293, 120294868.
Step 7: (GlcN)1 (Ino(acyl)-P)1 (Man)2 (EtN)1 (P)1 => (GlcN)1 (Ino(acyl)-P)1 (Man)3 (EtN)1 (P)1. Dolichyl phosphate D-mannose + G00148 <=> Dolichyl phosphate + G00149 (R05922, EC 2.4.1.-). Catalysed by GPI mannosyltransferase 3: 104436007, 120291325.
Step 8: (GlcN)1 (Ino(acyl)-P)1 (Man)3 (EtN)1 (P)1 => (GlcN)1 (Ino(acyl)-P)1 (Man)3 (EtN)2 (P)2. Phosphatidylethanolamine + G00149 <=> 1,2-Diacyl-sn-glycerol + G13044 (R08107, EC 2.7.-.-). Catalysed by GPI ethanolamine phosphate transferase 2/3 subunit F: 104450650.
Step 9: (GlcN)1 (Ino(acyl)-P)1 (Man)3 (EtN)2 (P)2 => (GlcN)1 (Ino(acyl)-P)1 (Man)3 (EtN)3 (P)3. Phosphatidylethanolamine + G13044 <=> 1,2-Diacyl-sn-glycerol + G13152 (R12702, EC 2.7.-.-). Catalysed by GPI ethanolamine phosphate transferase 2/3 subunit F: 104450650; ethanolamine phosphate transferase 2 subunit G: 104418326, 104420259, 104420291.

GPI-anchor remodeling (module M00983, partly present):
Step 1: C22970 => C22971. C22970 + H2O <=> C22971 + Hexadecanoic acid (R13398, EC 3.-.-.-). Catalysed by GPI inositol-deacylase: 104422672.
Step 2: C22971 => C22963. C22971 + H2O <=> C22963 + Ethanolamine phosphate (R13399, EC 3.1.-.-). Catalysed by ethanolamine phosphate phosphodiesterase: 104419541, 104449383.
Step 3: C22963 => C22964. C22963 + H2O <=> C22964 + Unsaturated fatty acid (R13394, EC 3.1.1.-). Catalysed by post-GPI attachment to proteins factor 3: 104424385, 104449208.
Step 4: C22964 => C22965. Reaction R13396. No gene is listed for this step.

Further reactions:
(GlcN)1 (Ino(acyl)-P)1 (Man)4 (EtN)1 (P)1 + Phosphatidylethanolamine => (GlcN)1 (Ino(acyl)-P)1 (Man)4 (EtN)2 (P)2. Phosphatidylethanolamine + G00140 <=> 1,2-Diacyl-sn-glycerol + G00141 (R05923, EC 2.7.-.-). Catalysed by GPI ethanolamine phosphate transferase 2/3 subunit F: 104450650.
(GlcN)1 (Ino(acyl)-P)1 (Man)4 (EtN)2 (P)2 + Phosphatidylethanolamine => (GlcN)1 (Ino(acyl)-P)1 (Man)4 (EtN)3 (P)3. Phosphatidylethanolamine + G00141 <=> 1,2-Diacyl-sn-glycerol + G00151 (R05924, EC 2.7.-.-). Catalysed by GPI ethanolamine phosphate transferase 2/3 subunit F: 104450650; ethanolamine phosphate transferase 2 subunit G: 104418326, 104420259, 104420291.
C22972 => Hexadecanoic acid + C22966. C22972 + H2O <=> C22966 + Hexadecanoic acid (R12687, EC 3.-.-.-). Catalysed by GPI inositol-deacylase: 104422672.

Other genes on the map:
104422638: glycosylphosphatidylinositol anchor attachment 1 protein isoform X1 [K05289]
104430115: glycosylphosphatidylinositol anchor attachment 1 protein [K05289]
104456173: putative GPI-anchor transamidase [K05290]
104429492: LOW QUALITY PROTEIN: putative GPI-anchor transamidase [K05290]
104425717: GPI transamidase component PIG-S [K05291]
104445280: GPI transamidase component PIG-T [K05292]
104443770: phosphatidylinositol glycan anchor biosynthesis class U protein [K05293]
